Organism: Caldimonas brevitalea. Proteins placed by automatic annotation (unreviewed entries).

Member: phosphogluconate dehydratase (EC 4.2.1.12). Genes: edd (AAW51_1463, A0A0G3BFC5)
  6-phospho-D-gluconate = 2-dehydro-3-deoxy-6-phospho-D-gluconate + H2O [RHEA:17277]

Pathway: Entner-Doudoroff pathway (carbohydrate metabolism) in Caldimonas brevitalea.
